Ascorbate and aldarate metabolism - Burkholderia sola
KEGG pathway bsoa00053
Organism: Burkholderia sola (Prokaryotes > Bacteria > Betaproteobacteria > Burkholderia)
The steps and any description are KEGG's general ones. This genome's genes are matched to them by orthology.
Only part of this genome's gene assignments is listed here.
Class: Metabolism > Carbohydrate metabolism

Reactions:
* 5-Dehydro-4-deoxy-D-glucarate <=> 2,5-Dioxopentanoate. 5-Dehydro-4-deoxy-D-glucarate <=> 2,5-Dioxopentanoate + H2O + CO2 (R02279, EC 4.2.1.41). Catalysed by 5-dehydro-4-deoxyglucarate dehydratase: kdgD (ACVQKU_21335).
